MapMan bin: Lipid metabolism > glycerolipid biosynthesis > phosphatidate > endoplasmic reticulum phosphatidate biosynthesis > glycerol-3-phosphate acyltransferase (GPAT9)
Species: Medicago truncatula
Database: MapMan bin assignment (PLAZA 5.0)
Identifier: 5.2.1.2.3
Parent bin: Lipid metabolism > glycerolipid biosynthesis > phosphatidate > endoplasmic reticulum phosphatidate biosynthesis

Genes assigned to this bin (2):
- Medtr2g438210
- Medtr4g127910
